Organism: Acetivibrio mesophilus. Proteins placed by automatic annotation (unreviewed entries).

Sub-pathway: alpha-ribazole from 5,6-dimethylbenzimidazole
Step 1 of 2: nicotinate-nucleotide--dimethylbenzimidazole phosphoribosyltransferase (EC 2.4.2.21). Genes: cobT (EFD62_04790, A0A4Q0I6Q2)
  5,6-dimethylbenzimidazole + nicotinate beta-D-ribonucleotide = alpha-ribazole 5'-phosphate + nicotinate + H(+) [RHEA:11196]

Pathway: alpha-ribazole biosynthesis (nucleoside biosynthesis) in Acetivibrio mesophilus.
